Organism: Tannerella forsythia 92A2, genome GCF_000238215.1 (Bacteroidota); 1 of 4 orthologous groups of one pathway present.

- TamB, Autotransporter translocation and assembly protein TamB (COG2911): BFO_RS03730 (WP_041590647.1, 1450 aa), BFO_RS08635 (WP_014225305.1, 1569 aa)
Not found in this genome: FhaC (COG2831), Hia (COG5295), EstA (COG5571)

Pathway or system: Type V secretion system.
